A KEGG organism pathway
Organism: Shinella sumterensis (Prokaryotes > Bacteria > Alphaproteobacteria > Shinella)
Projected from a reference pathway through KEGG orthologs, so not all of it need apply to this organism.

[Reactions]
- 2-Chloromaleylacetate => 2-Maleylacetate. 2-Chloromaleylacetate + NADH <=> 2-Maleylacetate + NAD+ + Cl- (R05355, EC 1.3.1.32). Catalysed by maleylacetate reductase: Q9314_11210.
- Benzene-1,2,4-triol => 2-Maleylacetate. Benzene-1,2,4-triol + Oxygen <=> 2-Maleylacetate (R03891, EC 1.13.11.37). Catalysed by hydroxyquinol 1,2-dioxygenase: Q9314_11245.
- 2,5-Dichloro-4-oxohex-2-enedioate => 2-Chloro-3-oxoadipate. 2,5-Dichloro-4-oxohex-2-enedioate + 2 NADH + 2 H+ <=> 2-Chloro-3-oxoadipate + Hydrochloric acid + 2 NAD+ (R06848, EC 1.3.1.32). Catalysed by maleylacetate reductase: Q9314_11210.
- Chloroacetic acid => Glycolate. Chloroacetic acid + H2O <=> Glycolate + Hydrochloric acid (R05287, EC 3.8.1.2). Catalysed by 2-haloacid dehalogenase: Q9314_05780.
- 2,4-Dichlorophenol => 3,5-Dichlorocatechol. 2,4-Dichlorophenol + Oxygen + NADPH + H+ <=> 3,5-Dichlorocatechol + NADP+ + H2O (R03997, EC 1.14.13.20). Catalysed by 2,4-dichlorophenol 6-monooxygenase: Q9314_11240.
- 4-Chlorophenol => 4-Chlorocatechol. 4-Chlorophenol + Oxygen + NADPH + H+ <=> 4-Chlorocatechol + NADP+ + H2O (R05441, EC 1.14.13.20). Catalysed by 2,4-dichlorophenol 6-monooxygenase: Q9314_11240.
- 4-Chlorocatechol => 3-Chloro-cis,cis-muconate. 4-Chlorocatechol + Oxygen <=> 3-Chloro-cis,cis-muconate (R04258, EC 1.13.11.1). Catalysed by catechol 1,2-dioxygenase: Q9314_19435.
- 4-Chlorocatechol => 5-Chloro-2-hydroxymuconic semialdehyde. 4-Chlorocatechol + Oxygen <=> 5-Chloro-2-hydroxymuconic semialdehyde (R05406, EC 1.13.11.2). Catalysed by catechol 2,3-dioxygenase: Q9314_05645.
- Tetrachlorocatechol => Tetrachloro-cis,cis-muconate. Tetrachlorocatechol + Oxygen <=> Tetrachloro-cis,cis-muconate (R09134, EC 1.13.11.1). Catalysed by catechol 1,2-dioxygenase: Q9314_19435.
- 2,3,5-Trichloromaleylacetate => 2,4-Dichloro-3-oxoadipate. 2,3,5-Trichloromaleylacetate + 2 NADH + 2 H+ <=> 2,4-Dichloro-3-oxoadipate + 2 NAD+ + Hydrochloric acid (R09137, EC 1.3.1.32). Catalysed by maleylacetate reductase: Q9314_11210.
- 2,3,5-Trichloromaleylacetate => 2,4-Dichloro-3-oxoadipate. 2,3,5-Trichloromaleylacetate + 2 NADPH + 2 H+ <=> 2,4-Dichloro-3-oxoadipate + 2 NADP+ + Hydrochloric acid (R09138, EC 1.3.1.32). Catalysed by maleylacetate reductase: Q9314_11210.

The pathway described above: Chlorocyclohexane and chlorobenzene degradation - Shinella sumterensis
KEGG pathway ssum00361
Class: Metabolism > Xenobiotics biodegradation and metabolism
